# Cobalamin transport and metabolism - Tupaia chinensis (Chinese tree shrew)
KEGG pathway tup04980
Organism: Tupaia chinensis (Chinese tree shrew) (Eukaryotes > Animals > Mammals > Scandentia)
Genes are placed on KEGG's reference pathway by orthology. The organism may not use every step.
Class: Organismal Systems > Digestive system

[Interactions and regulation (reference wiring, genes placed by orthology)]
  TCN1 binds Cyanocobalamin/Methylcobalamin/Cobamide coenzyme.
  ZNF76/ZNF143 binds HCFC1.
  ZNF76/ZNF143 is linked to THAP11 (relation type not given).
  HCFC1 induces expression of MMACHC.
  MMAB activates Cob(II)alamin by binding.
  Cobamide coenzyme activates MMUT.
  Cobamide coenzyme binds MMAA.
  MMAA binds MMUT.
  CBLIF binds Cyanocobalamin/Methylcobalamin/Cobamide coenzyme.
  TCN2 binds Cyanocobalamin/Methylcobalamin/Cobamide coenzyme.
  TCN2 binds CD320.
  CD320 binds TCN2.
  TCN2 dissociates from Cyanocobalamin/Methylcobalamin/Cobamide coenzyme.
  Hydroxocobalamin/Cyanocobalamin/Methylcobalamin activates MMACHC by binding.
  Cob(II)alamin binds MMADHC.
  Cob(II)alamin activates MMADHC by binding.
  MMADHC changes state to Cob(II)alamin.
  [Methionine synthase]-cob(II)alamin activates MTRR by binding.

[Genes]
  MTR (102489851): 5-methyltetrahydrofolate-homocysteine methyltransferase [K00548; EC 2.1.1.13]
  MTRR (102491380): 5-methyltetrahydrofolate-homocysteine methyltransferase reductase [K00597; EC 1.16.1.8]
  MMAB (102482858): methylmalonic aciduria (cobalamin deficiency) cblB type [K00798; EC 2.5.1.17]
  MMUT (102484033): methylmalonyl-CoA mutase [K01847; EC 5.4.99.2]
  ABCD4 (102474704): ATP binding cassette subfamily D member 4 [K05678; EC 7.6.2.8]
  CD320 (102495928): CD320 antigen [K06734]
  MMAA (102498557): GTPase [K07588; EC 3.6.5.-]
  PRDX1 (102473833): peroxiredoxin 1 [K13279; EC 1.11.1.24]
  CBLIF (102472382): gastric intrinsic factor [K14615]
  LMBRD1 (102486104): LMBR1 domain containing 1 [K14617]
  MMACHC (102472726): methylmalonic aciduria (cobalamin deficiency) cblC type, with homocystinuria [K14618; EC 1.16.1.6, 2.5.1.151]
  TCN2 (102468991): transcobalamin-2 [K14619]
  HCFC1 (102473959): host cell factor 1 [K14966]
  ZNF76 (102499538): zinc finger protein 76 [K20828]
  ZNF143 (102499988): zinc finger protein 143 [K20828]
  THAP11 (102470901): THAP domain containing 11 [K23211]
  TCN1 (102470685): transcobalamin-1 [K25741]
  MMADHC (102482020): cobalamin trafficking protein CblD [K26006]
